CDP-diacylglycerol biosynthesis in Grimontia marina

Class: Phospholipid metabolism. Proteins placed by automatic annotation (unreviewed entries).

Sub-pathway: CDP-diacylglycerol from sn-glycerol 3-phosphate
Step 1 of 3: glycerol-3-phosphate 1-O-acyltransferase (EC 2.3.1.15). Genes: plsB (GMA8713_02412, A0A128F8U7)
  sn-glycerol 3-phosphate + an acyl-CoA = a 1-acyl-sn-glycero-3-phosphate + CoA [RHEA:15325]
Step 2 of 3: 1-acylglycerol-3-phosphate O-acyltransferase (EC 2.3.1.51). Genes: plsC (GMA8713_03235, A0A128FEJ9)
  a 1-acyl-sn-glycero-3-phosphate + an acyl-CoA = a 1,2-diacyl-sn-glycero-3-phosphate + CoA [RHEA:19709]
Step 3 of 3: phosphatidate cytidylyltransferase (EC 2.7.7.41). Genes: cdsA_1 (GMA8713_00360, A0A128ETE3), cdsA_2 (GMA8713_00404, A0A128EVI0)
  a 1,2-diacyl-sn-glycero-3-phosphate + CTP + H(+) = a CDP-1,2-diacyl-sn-glycerol + diphosphate [RHEA:16229]
